Organism: Runella aurantiaca. Proteins placed by automatic annotation (unreviewed entries).

Sub-pathway: D-glyceraldehyde 3-phosphate and glycerone phosphate from D-glucose
Step 2 of 4: glucose-6-phosphate isomerase (EC 5.3.1.9). Genes: pgi (DVG78_11430, A0A369I8S0)
  alpha-D-glucose 6-phosphate = beta-D-fructose 6-phosphate [RHEA:11816]
Step 3 of 4: 6-phosphofructokinase (EC 2.7.1.11). Genes: pfkA (DVG78_16370, A0A369I5R7)
  beta-D-fructose 6-phosphate + ATP = beta-D-fructose 1,6-bisphosphate + ADP + H(+) [RHEA:16109]
Step 4 of 4: fructose-bisphosphate aldolase (EC 4.1.2.13). Genes: DVG78_09880 (A0A369IF62)
  beta-D-fructose 1,6-bisphosphate = D-glyceraldehyde 3-phosphate + dihydroxyacetone phosphate [RHEA:14729]

Sub-pathway: D-glyceraldehyde 3-phosphate from glycerone phosphate
Step 1 of 1: triose-phosphate isomerase (EC 5.3.1.1). Genes: tpiA (DVG78_09340, A0A369IDU8)
  D-glyceraldehyde 3-phosphate = dihydroxyacetone phosphate [RHEA:18585]

Sub-pathway: pyruvate from D-glyceraldehyde 3-phosphate
Step 2 of 5: phosphoglycerate kinase (EC 2.7.2.3). Genes: pgk (DVG78_26500, A0A369HZG5)
  (2R)-3-phosphoglycerate + ATP = (2R)-3-phospho-glyceroyl phosphate + ADP [RHEA:14801]
Step 3 of 5: phosphoglycerate mutase (2,3-diphosphoglycerate-dependent) (EC 5.4.2.11); phosphoglycerate mutase (2,3-diphosphoglycerate-independent) (EC 5.4.2.12). Genes: gpmI (DVG78_29170, A0A369HXV1)
  (2R)-2-phosphoglycerate = (2R)-3-phosphoglycerate [RHEA:15901]
Step 4 of 5: phosphopyruvate hydratase (EC 4.2.1.11). Genes: eno (DVG78_29185, A0A369HXW3)
  (2R)-2-phosphoglycerate = phosphoenolpyruvate + H2O [RHEA:10164]
Step 5 of 5: pyruvate kinase (EC 2.7.1.40). Genes: pyk (DVG78_09820, A0A369IFH0)
  pyruvate + ATP = phosphoenolpyruvate + ADP + H(+) [RHEA:18157]

Pathway: glycolysis (carbohydrate degradation) in Runella aurantiaca.
